# phase I biotransformation pathway via cytochrome P450

Organism: Sus scrofa
Source: Rat Genome Database Pathway Ontology annotations
Evidence codes: ISO sequence orthology

The major phase I biotransformation pathway for the activation of endogenous and exogenous substances carried out by members of the cytochrome P450 superfamily.

Genes annotated directly (5):
- CYP4B1 (cytochrome P450 family 4 subfamily B member 1): ISO PMID:8248926
- CYP2A19 (cytochrome P450 family 2 subfamily A member 19): ISO PMID:3818621
- CYP1B1 (cytochrome P450 family 1 subfamily B member 1): ISO PMID:7744798
- CYP1A1 (cytochrome P450 family 1 subfamily A member 1): ISO PMID:12464257
- CYP1A2 (cytochrome P450 family 1 subfamily A member 2): ISO PMID:6772643

Identifier: PW:0000375
Parent terms: is a phase I biotransformation pathway
